Organism: Zoysia japonica ssp. nagirizaki
Source: MapMan bin assignment (PLAZA 5.0)

Genes assigned to this bin (2):
- Zjn_sc00008.1.g04330.1.es.mkhc
- Zjn_sc00069.1.g00660.1.sm.mkhc

MapMan bin: Vesicle trafficking > endocytic trafficking > ESCRT-mediated sorting > ESCRT-III complex > associated component VPS46/CHMP1
Identifier: 22.4.1.3.5
Parent bin: Vesicle trafficking > endocytic trafficking > ESCRT-mediated sorting > ESCRT-III complex
